lupeol biosynthesis

Organism: Solanum melongena
Source: EggplantCyc enzyme list, placed on PMN pathways by enzyme name (computationally predicted pathway/genome database)

Reaction steps:
1. (3S)-2,3-epoxy-2,3-dihydrosqualene => lupeol (EC 5.4.99.41; RXN-111)
   enzyme: lupeol synthase, encoded by SME2.5_00571.1_G00005.1

Genes (1): SME2.5_00571.1_G00005.1

Identifier: PWY-112
Pathway class: Triterpenoid Biosynthesis
Evidence in the reference record: experimental
References: PMID 10930257, 9883589

Summary (from the reference record of this pathway):
General Information: Thousands of nonsteroidal triterpenes have been identified and, in spite of their elusive functions, the ubiquity of these compounds among higher plants implies that they are essential. Lupeol is a pentacyclic triterpene present in plants but not fungi and animals. Lupeol displays anti-inflammatory properties when administered to rats, yet, unlike other non-steroidal anti-inflammatory drugs, had no antinociceptive, anti-pyretic and ulcerogenic actions [PMID 11378285]. Lupeol was also reported to be involved in apoptosis [PMID 14719056]. Key Notes on the Enzymes: Lupeol is synthesized by oxidosqualene cyclases from oxidosqualene. These enzymes catalyze the cyclization, rearrangement and deprotonation of oxidosqualene to simultaneously form a variety of triterpene compounds in varying amounts. The first lupeol synthase identified from Arabidopsis thaliana was thus shown to catalyze the formation of -not only- lupeol but lupan-3β,20-diol, β-amyrin, germanicol, taraxasterol and Ψ-taraxasterol [PMID 10930257].
